# External stimuli response > toxic compounds > heavy metal > metallothionein

Organism: Spirodela polyrhiza
Source: MapMan bin assignment (PLAZA 5.0)

Genes assigned to this bin (4):
- Spipo0G0112500
- Spipo0G0175800
- Spipo14G0028700
- Spipo6G0071500

Identifier: 26.7.1.1
Parent bin: External stimuli response > toxic compounds > heavy metal
